Organism: Devosia epidermidihirudinis. Proteins placed by automatic annotation (unreviewed entries).

Member: anhydro-N-acetylmuramic acid kinase (EC 2.7.1.170). Genes: anmK (WH87_16010, A0A0F5Q6L4)
  1,6-anhydro-N-acetyl-beta-muramate + ATP + H2O = N-acetyl-D-muramate 6-phosphate + ADP + H(+) [RHEA:24952]
Member: N-acetylmuramic acid 6-phosphate etherase (EC 4.2.1.126). Genes: murQ (WH87_15980, A0A0F5Q6B8)
  N-acetyl-D-muramate 6-phosphate + H2O = N-acetyl-D-glucosamine 6-phosphate + (R)-lactate [RHEA:26410]

Pathway: peptidoglycan recycling (cell wall biogenesis) in Devosia epidermidihirudinis.
